Organism: Nannospalax galili. Proteins placed by automatic annotation (unreviewed entries).

Member: Delta(14)-sterol reductase (EC 1.3.1.70). Genes: Lbr (A0A8C6QHT1)
  4,4-dimethyl-5alpha-cholesta-8,24-dien-3beta-ol + NADP(+) = 4,4-dimethyl-5alpha-cholesta-8,14,24-trien-3beta-ol + NADPH + H(+) [RHEA:18561]
  5alpha-cholest-8,14-dien-3beta-ol + NADPH + H(+) = 5alpha-cholest-8-en-3beta-ol + NADP(+) [RHEA:46456]
  4,4-dimethyl-8,14-cholestadien-3beta-ol + NADPH + H(+) = 4,4-dimethyl-5alpha-cholest-8-en-3beta-ol + NADP(+) [RHEA:46812]
Member: Delta(14)-sterol reductase (EC 1.3.1.70). Genes: Lbr (A0A8C6QIM5), Tm7sf2 (A0A8C6RLQ3)
  4,4-dimethyl-5alpha-cholesta-8,24-dien-3beta-ol + NADP(+) = 4,4-dimethyl-5alpha-cholesta-8,14,24-trien-3beta-ol + NADPH + H(+) [RHEA:18561]
  4,4-dimethyl-8,14-cholestadien-3beta-ol + NADPH + H(+) = 4,4-dimethyl-5alpha-cholest-8-en-3beta-ol + NADP(+) [RHEA:46812]
  5alpha-cholest-8,14-dien-3beta-ol + NADPH + H(+) = 5alpha-cholest-8-en-3beta-ol + NADP(+) [RHEA:46456]
Member: diphosphomevalonate decarboxylase (EC 4.1.1.33). Genes: Mvd (A0A8C6S359)
  (R)-5-diphosphomevalonate + ATP = isopentenyl diphosphate + ADP + CO2 + phosphate [RHEA:23732]

Pathway: cholesterol biosynthesis (steroid biosynthesis) in Nannospalax galili.
